Receptor: NLGN3
Organism: Ovis aries

Ligands in cell-cell communication lists:
1. NRXN1: listed by ConnectomeDB2025; inferred from the human pair; PMID 17042500, 33758193
2. PTPRD: listed by ConnectomeDB2025; inferred from the human pair; PMID 33758193